KBase model GCF_000304355.2: genome-scale metabolic model of Methanoculleus bourgensis MS2

The model has 795 reactions, 802 metabolites and 414 genes. Metabolites by compartment: cytosol 742, extracellular space 60.
The model file names no subsystems; reactions are grouped by the subsystem or pathway that their identifiers have in BiGG, VMH, KEGG or MetaCyc, so a group may be only a fragment of its pathway.

Subsystems (reactions, genes):
- Reactions with no subsystem: 160, 87
- Exchange and demand reactions: 62, 0
- Transport: 45, 31
- Pyrimidine metabolism: 39, 23
- Purine metabolism: 35, 24
- Porphyrin and chlorophyll metabolism: 31, 17
- Glycerophospholipid metabolism: 29, 6
- Arginine and proline metabolism: 18, 14
- Phenylalanine, tyrosine and tryptophan biosynthesis: 18, 15
- Lipopolysaccharide biosynthesis: 18, 0
- Fatty acid biosynthesis: 15, 5
- Glycolysis / Gluconeogenesis: 14, 18
- Glycine, serine and threonine metabolism: 13, 11
- Pantothenate and CoA biosynthesis: 12, 9
- Methane metabolism: 12, 27
- Histidine metabolism: 12, 11
- Nicotinate and nicotinamide metabolism: 12, 8
- Ubiquinone and other terpenoid-quinone biosynthesis: 11, 5
- Cysteine and methionine metabolism: 10, 6
- Lipopolysaccharide Biosynthesis / Recycling: 10, 0
- Terpenoid backbone biosynthesis: 9, 5
- Riboflavin metabolism: 9, 5
- Alanine, aspartate and glutamate metabolism: 9, 16
- Transport, Inner Membrane: 8, 14
- Valine, leucine and isoleucine biosynthesis: 8, 9
- Amino sugar and nucleotide sugar metabolism: 8, 9
- Folate biosynthesis: 8, 1
- Citrate cycle (TCA cycle): 7, 8
- Inorganic Ion Transport and Metabolism: 7, 17
- Thiamine metabolism: 6, 5
- Starch and sucrose metabolism: 6, 3
- Lysine biosynthesis: 6, 2
- One carbon pool by folate: 6, 3
- Glyoxylate and dicarboxylate metabolism: 6, 4
- Streptomycin biosynthesis: 5, 3
- Peptidoglycan biosynthesis: 5, 2
- Vitamin B6 metabolism: 4, 3
- Pentose phosphate pathway: 4, 4
- Nitrogen metabolism: 4, 1
- Lysine degradation: 3, 2
- Fructose and mannose metabolism: 3, 4
- Inositol phosphate metabolism: 3, 2
- Fatty Acid Degradation: 3, 1
- Valine, leucine and isoleucine degradation: 3, 1
- Pyruvate metabolism: 3, 4
- Propanoate metabolism: 3, 1
- Cofactor and Prosthetic Group Biosynthesis: 3, 4
- D-Glutamine and D-glutamate metabolism: 3, 0
- Glycerolipid metabolism: 2, 2
- Galactose metabolism: 2, 7
- superpathway of chorismate metabolism: 2, 1
- Citric Acid Cycle: 2, 2
- Glutathione metabolism: 2, 1
- Transport, extracellular: 2, 1
- long-chain fatty acid activation: 2, 3
- beta-Alanine metabolism: 2, 1
- Caffeine metabolism: 2, 0
- Fatty Acid Metabolism: 2, 0
- Lipid A-core biosynthesis (E. coli K-12): 2, 0
- Cell Envelope Biosynthesis: 2, 0
- Carbon fixation in photosynthetic organisms: 2, 0
- Oxidative Phosphorylation: 1, 2
- (aminomethyl)phosphonate degradation: 1, 1
- Transport, Vacuolar: 1, 0
- Purine and Pyrimidine Biosynthesis: 1, 2
- Teichoic acid biosynthesis: 1, 1
- Peptidoglycan Metabolism: 1, 2
- Synthesis and degradation of ketone bodies: 1, 1
- Polyketide sugar unit biosynthesis: 1, 1
- rubber biosynthesis: 1, 1
- Butanoate metabolism: 1, 3
- ophiobolin F biosynthesis: 1, 1
- aerobic respiration I (cytochrome c): 1, 2
- Quinone Biosynthesis: 1, 1
- Fatty acid elongation: 1, 1
- pyruvate to cytochrome bo oxidase electron transfer: 1, 1
- Central Metabolism: 1, 6
- Carbon fixation pathways in prokaryotes: 1, 2
- Channel-type facilitator: 1, 3
- trehalose biosynthesis I: 1, 1
- arsenic detoxification (mammals): 1, 3
- superpathway of histidine, purine, and pyrimidine biosynthesis: 1, 2
- Transport, Outer Membrane Porin: 1, 1
- sedoheptulose bisphosphate bypass: 1, 2
- Fatty acid activation: 1, 3
- Alternate Carbon Metabolism: 1, 1
- Phenylalanine metabolism: 1, 1
- superpathway of (Kdo)2-lipid A biosynthesis: 1, 0
- D-Alanine metabolism: 1, 0
- Threonine and Lysine Metabolism: 1, 0
- formaldehyde assimilation I (serine pathway): 1, 0
- Fatty acid synthesis: 1, 0
- superpathway of purines degradation in plants: 1, 0
- Pyridoxine Metabolism: 1, 0
- L-leucine degradation I: 1, 0
- 1,3-propanediol biosynthesis (engineered): 1, 0
- L-lysine biosynthesis I: 1, 0
- Toluene degradation: 1, 0
- Sulfur metabolism: 1, 0
- Valine, leucine, and isoleucine metabolism: 1, 0
- L-isoleucine degradation I: 1, 0
- Nucleotide Metabolism: 1, 0

Biomass reaction GramNegativeBiomass auto biomass: 35.5403 H2O + 40.1102 ATP + 0.00309647 NAD + 0.00309647 NADP + 0.00309647 CoA + 0.00309647 FAD + 0.00309647 Pyridoxal phosphate + 0.00309647 S-Adenosyl-L-methionine + 0.219088 L-Glutamate + 0.00309647 Heme + 0.00309647 Mn2+ + 0.50987 Glycine + 0.00309647 Zn2+ + 0.427934 L-Alanine + 0.135407 GTP + 0.285438 L-Lysine + 0.200831 L-Aspartate + 0.00309647 GSH + 0.00309647 Sulfate + 0.246697 L-Arginine + 0.0841036 CTP + 0.219088 L-Glutamine + 0.179456 L-Serine + 0.00309647 TPP + 0.00309647 Cu2+ + 0.127801 L-Methionine + 0.0908319 UTP + 0.00309647 Ca2+ + 0.0472019 L-Tryptophan + 0.154519 L-Phenylalanine + 0.120677 L-Tyrosine + 0.0761465 L-Cysteine + 0.00309647 Tetrahydrofolate + 0.00309647 Cl- + 0.375389 L-Leucine + 0.0126229 dATP + 0.00309647 Putrescine + 0.0792636 L-Histidine + 0.184355 L-Proline + 0.200831 L-Asparagine + 0.00309647 Co2+ + 0.352233 L-Valine + 0.211073 L-Threonine + 0.00309647 Calomide + 0.00309647 10-Formyltetrahydrofolate + 0.00309647 K+ + 0.00309647 Riboflavin + 0.0194149 dGTP + 0.00309647 Mg + 0.00309647 Spermidine + 0.241799 L-Isoleucine + 0.00309647 5-Methyltetrahydrofolate + 0.0194149 dCTP + 0.0126229 TTP + 0.00309647 Siroheme + 0.0250106 Bactoprenyl diphosphate + 0.00309647 Fe2+ + 0.00309647 fe3 + 0.00309647 ACP + 0.00309647 2-Demethylmenaquinone 8 + 0.0250106 core oligosaccharide lipid A + 0.00309647 Menaquinone 8 + 0.010648 phosphatidylethanolamine dioctadecanoyl + 0.010648 Phosphatidylglycerol dioctadecanoyl + 0.00309647 Ubiquinone-8 + 0.0250106 Peptidoglycan polymer (n subunits) + 0.010648 Diisoheptadecanoylphosphatidylethanolamine + 0.010648 Dianteisoheptadecanoylphosphatidylethanolamine + 0.010648 Diisoheptadecanoylphosphatidylglycerol + 0.010648 Dianteisoheptadecanoylphosphatidylglycerol + 0.010648 Stearoylcardiolipin (B. subtilis) + 0.010648 Isoheptadecanoylcardiolipin (B. subtilis) + 0.010648 Anteisoheptadecanoylcardiolipin (B. subtilis) + Protein biosynthesis + DNA replication + RNA transcription => 40 ADP + 39.9969 Phosphate + 0.484594 PPi + 40 H+ + 0.00309647 Dimethylbenzimidazole + 0.00309647 Cobinamide + Biomass + 0.00309647 apo-ACP + 0.0250106 Peptidoglycan polymer (n-1 subunits)